Organism: Brachypodium distachyon
Source: MapMan bin assignment (PLAZA 5.0)

Genes assigned to this bin (2):
- LOC100829675 (elongation factor Tu, mitochondrial)
- LOC100830133 (elongation factor Tu, chloroplastic)

MapMan bin: Protein biosynthesis > organelle machinery > translation elongation > elongation factor (EF-Tu)
Identifier: 17.7.4.1
Parent bin: Protein biosynthesis > organelle machinery > translation elongation
